Trehalose biosynthesis in Pseudolysinimonas yzui

Class: Glycan biosynthesis. Proteins placed by automatic annotation (unreviewed entries).

Member: trehalose-phosphatase (EC 3.1.3.12). Genes: otsB (GCM10011600_16570, A0A8J3GQP9)
  alpha,alpha-trehalose 6-phosphate + H2O = alpha,alpha-trehalose + phosphate [RHEA:23420]
